Glycerophospholipid metabolism in Leuconostoc carnosum JB16

Class: Membrane lipid metabolism. Proteins placed by automatic annotation (unreviewed entries).

Member: glycerol-3-phosphate dehydrogenase [NAD(P)(+)] (EC 1.1.1.94); glycerol-3-phosphate dehydrogenase (NAD(+)) (EC 1.1.1.8). Genes: gpsA (C270_02445, K0DCX7)
  sn-glycerol 3-phosphate + NAD(+) = dihydroxyacetone phosphate + NADH + H(+) [RHEA:11092]
  sn-glycerol 3-phosphate + NADP(+) = dihydroxyacetone phosphate + NADPH + H(+) [RHEA:11096]
